Organism: Ahniella affigens. Proteins placed by automatic annotation (unreviewed entries).

Member: cytochrome-c oxidase (EC 7.1.1.9). Genes: ctaD (C7S18_15900, A0A2P1PUR1), ccoN (C7S18_15145, A0A2P1PZ89)
  4 Fe(II)-[cytochrome c] + O2 + 8 H(+)(in) = 4 Fe(III)-[cytochrome c] + 2 H2O + 4 H(+)(out) [RHEA:11436]
Other members. Genes: ccoP (C7S18_15130, A0A2P1PUC2)

Pathway: oxidative phosphorylation (energy metabolism) in Ahniella affigens.
